One subsystem of Agreia_sp__Leaf335_SEED_model (roschlec/phdproject), a genome-scale metabolic model of Agreia sp. Leaf335: 12 reactions and 16 genes.
The model file names no subsystems; reactions are grouped by the subsystem or pathway that their identifiers have in BiGG, VMH, KEGG or MetaCyc, so a group may be only a fragment of its pathway.

reaction | equation | compartment | EC | gene rule | PMID
ATP:D-ribulose 5-phosphotransferase | ATP + D-Ribulose <=> ADP + H+ + D-Ribulose5-phosphate | cytosol_0 | 2.7.1.16, 2.7.1.47 | fig|1736340.4.peg.487 or fig|1736340.4.peg.3086 | -
D xylose aldose ketose isomerase | Xylose <=> D-Lyxulose | cytosol_0 | 5.3.1.5 | fig|1736340.4.peg.491 or fig|1736340.4.peg.535 | -
ATP:D-xylulose 5-phosphotransferase | ATP + D-Lyxulose <=> ADP + H+ + D-Xylulose5-phosphate | cytosol_0 | 2.7.1.17 | fig|1736340.4.peg.490 | -
L-ribulose-5-phosphate 4-epimerase | L-ribulose-5-phosphate <=> D-Xylulose5-phosphate | cytosol_0 | 5.1.3.4 | fig|1736340.4.peg.488 | -
UTP:alpha-D-glucose-1-phosphate uridylyltransferase | UTP + Glucose-1-phosphate <=> PPi + UDP-glucose | cytosol_0 | 2.7.7.9 | fig|1736340.4.peg.2872 | -
UDP glucose NAD 6 oxidoreductase | H2O + 2 NAD + UDP-glucose <=> 2 NADH + 3 H+ + UDPglucuronate | cytosol_0 | 1.1.1.22 | fig|1736340.4.peg.394 | -
ATP L xylulose 1 phosphotransferase | ATP + L-Lyxulose <=> ADP + H+ + L-Xylulose 1-phosphate | cytosol_0 | 2.7.1.5 | fig|1736340.4.peg.141 | -
L xylulose 1 phosphate glycolaldehyde lyase glycerone phosphate forming | L-Xylulose 1-phosphate <=> Glycerone-phosphate + Glycolaldehyde | cytosol_0 | 4.1.2.19 | fig|1736340.4.peg.2282 | -
D-Xylonolactone lactonohydrolase | H2O + D-Xylonolactone => H+ + D-Xylonate | cytosol_0 | 3.1.1.68 | fig|1736340.4.peg.2589 | -
L-Arabitol:NADP+ 1-oxidoreductase | NADP + L-Lyxitol <=> NADPH + H+ + L-Arabinose | cytosol_0 | 1.1.1.21 | fig|1736340.4.peg.1996 or fig|1736340.4.peg.2018 or fig|1736340.4.peg.1531 | -
L Arabinose aldose ketose isomerase | L-Arabinose <=> L-Ribulose | cytosol_0 | 5.3.1.4 | fig|1736340.4.peg.489 or fig|1736340.4.peg.698 | -
ATP:L-ribulose 5-phosphotransferase | ATP + L-Ribulose <=> ADP + H+ + L-ribulose-5-phosphate | cytosol_0 | 2.7.1.16 | fig|1736340.4.peg.487 | -

Subsystem: Pentose and glucuronate interconversions